DNA Damage Reversal

Organism: Sus scrofa
Source: Reactome R-SSC-73942; GO: DNA repair (GO:0006281)

Inferred computationally, by protein orthology, from the curated human pathway; names of forms and residue numbers follow that pathway's proteins.

PMID: 10747039, 15964013, 12486230, 14691244, 8434121, 22055184, 17485252

Parent pathway: DNA Repair
Child pathways:
- Reversal of alkylation damage by DNA dioxygenases

Participating genes (sub-pathways included) (2): ALKBH5, FTO